Cysteine and methionine metabolism - Piliocolobus tephrosceles (Ugandan red Colobus)
KEGG pathway pteh00270
Organism: Piliocolobus tephrosceles (Ugandan red Colobus) (Eukaryotes > Animals > Mammals > Primates)
Genes are placed on KEGG's reference pathway by orthology. The organism may not use every step.
Class: Metabolism > Amino acid metabolism

[Methionine salvage pathway (module M00034, complete in this genome)]
1) L-Methionine => S-Adenosyl-L-methionine. Orthophosphate + Diphosphate + S-Adenosyl-L-methionine <=> ATP + L-Methionine + H2O (R00177, EC 2.5.1.6). Catalysed by S-adenosylmethionine synthetase: MAT1A (111537758), MAT2B (111547195), MAT2A (111551110).
2) S-Adenosyl-L-methionine => S-Adenosylmethioninamine. S-Adenosyl-L-methionine + H+ <=> S-Adenosylmethioninamine + CO2 (R00178, EC 4.1.1.50). Catalysed by S-adenosylmethionine decarboxylase: AMD1 (111538571).
3) S-Adenosylmethioninamine => 5'-Methylthioadenosine. S-Adenosylmethioninamine + Putrescine <=> 5'-Methylthioadenosine + Spermidine (R01920, EC 2.5.1.16). Catalysed by spermidine synthase: SRM (111526324), 111531212.
4) 5'-Methylthioadenosine => 5-Methylthio-D-ribose. Reaction R01401. No gene is listed for this step.
5) 5-Methylthio-D-ribose => S-Methyl-5-thio-D-ribose 1-phosphate. Reaction R04143. No gene is listed for this step.
  Alternative to steps 4-5: 5'-Methylthioadenosine => S-Methyl-5-thio-D-ribose 1-phosphate. 5'-Methylthioadenosine + Orthophosphate <=> Adenine + S-Methyl-5-thio-D-ribose 1-phosphate (R01402, EC 2.4.2.28). Catalysed by 5'-methylthioadenosine phosphorylase: MTAP (111537208); purine-nucleoside/S-methyl-5'-thioadenosine phosphorylase / adenosine deaminase: LACC1 (111523049).
6) S-Methyl-5-thio-D-ribose 1-phosphate <=> S-Methyl-5-thio-D-ribulose 1-phosphate (R04420, EC 5.3.1.23). Catalysed by methylthioribose-1-phosphate isomerase: MRI1 (111523809).
7) S-Methyl-5-thio-D-ribulose 1-phosphate => 2,3-Diketo-5-methylthiopentyl-1-phosphate. S-Methyl-5-thio-D-ribulose 1-phosphate <=> 2,3-Diketo-5-methylthiopentyl-1-phosphate + H2O (R07392, EC 4.2.1.109). Catalysed by methylthioribulose-1-phosphate dehydratase: APIP (111521862).
8) 2,3-Diketo-5-methylthiopentyl-1-phosphate => 2-Hydroxy-3-keto-5-methylthiopentenyl-1-phosphate. Reaction R07393. No gene is listed for this step.
9) 2-Hydroxy-3-keto-5-methylthiopentenyl-1-phosphate => 1,2-Dihydroxy-5-(methylthio)pent-1-en-3-one. Reaction R07394. No gene is listed for this step.
  Alternative to steps 8-9: 2,3-Diketo-5-methylthiopentyl-1-phosphate => 1,2-Dihydroxy-5-(methylthio)pent-1-en-3-one. 2,3-Diketo-5-methylthiopentyl-1-phosphate + H2O <=> 1,2-Dihydroxy-5-(methylthio)pent-1-en-3-one + Orthophosphate (R07395, EC 3.1.3.77). Catalysed by enolase-phosphatase E1: ENOPH1 (111549314).
10) 1,2-Dihydroxy-5-(methylthio)pent-1-en-3-one => 4-Methylthio-2-oxobutanoic acid. 1,2-Dihydroxy-5-(methylthio)pent-1-en-3-one + Oxygen <=> 4-Methylthio-2-oxobutanoic acid + Formate (R07364, EC 1.13.11.54). Catalysed by 1,2-dihydroxy-3-keto-5-methylthiopentene dioxygenase: ADI1 (111531520).
11) 4-Methylthio-2-oxobutanoic acid => L-Methionine. 4-Methylthio-2-oxobutanoic acid + L-Glutamate <=> L-Methionine + 2-Oxoglutarate (R07396, EC 2.6.1.5). Catalysed by tyrosine aminotransferase: TAT (111541218).

[Methionine degradation (module M00035, complete in this genome)]
1) L-Methionine => S-Adenosyl-L-methionine. Reaction R00177 (MAT1A, MAT2B, MAT2A), as in step 1 of module M00034.
2) S-Adenosyl-L-methionine => S-Adenosyl-L-homocysteine. S-Adenosyl-L-methionine + DNA cytosine <=> S-Adenosyl-L-homocysteine + 5-Methylcytosine in DNA (R04858, EC 2.1.1.37). Catalysed by DNA (cytosine-5)-methyltransferase 1: DNMT1 (111527762); DNA (cytosine-5)-methyltransferase 3: DNMT3A (111554400).
3) S-Adenosyl-L-homocysteine => L-Homocysteine. S-Adenosyl-L-homocysteine + H2O <=> Adenosine + L-Homocysteine (R00192, EC 3.13.2.1). Catalysed by adenosylhomocysteinase: AHCY (111548160), AHCYL2 (111550175), 111550734, AHCYL1 (111555987).
4) L-Serine + L-Homocysteine => L-Cystathionine. L-Serine + L-Homocysteine <=> L-Cystathionine + H2O (R01290, EC 4.2.1.22). Catalysed by cystathionine beta-synthase: CBS (111526481).

[Further reactions]
  L-Cystathionine => L-Homocysteine. L-Cystathionine + H2O <=> L-Homocysteine + Ammonia + Pyruvate (R01286, EC 4.4.1.13). Catalysed by kynurenine---oxoglutarate transaminase / cysteine-S-conjugate beta-lyase / glutamine---phenylpyruvate transaminase: KYAT3 (111540055), KYAT1 (111545867).
  L-Homocysteine => L-Methionine. 5-Methyltetrahydrofolate + L-Homocysteine <=> Tetrahydrofolate + L-Methionine (R00946, EC 2.1.1.13). Catalysed by 5-methyltetrahydrofolate--homocysteine methyltransferase: MTR (111545232).
  L-Cystathionine <=> L-Cysteine. L-Cystathionine + H2O <=> L-Cysteine + Ammonia + 2-Oxobutanoate (R01001, EC 4.4.1.1). Catalysed by cystathionine gamma-lyase: CTH (111540894).
  4-Methylthio-2-oxobutanoic acid => L-Methionine. L-Methionine + H2O + Oxygen <=> 4-Methylthio-2-oxobutanoic acid + Ammonia + Hydrogen peroxide (R00648, EC 1.4.3.2). Catalysed by L-amino-acid oxidase: IL4I1 (111520078).
  S-Adenosyl-L-methionine => S-Adenosyl-L-homocysteine. S-Adenosyl-L-methionine + Glycine <=> S-Adenosyl-L-homocysteine + Sarcosine (R00367, EC 2.1.1.20). Catalysed by glycine N-methyltransferase: GNMT (111543055).
  S-Adenosylmethioninamine => 5'-Methylthioadenosine. S-Adenosylmethioninamine + Spermidine <=> 5'-Methylthioadenosine + Spermine (R02869, EC 2.5.1.22). Catalysed by spermine synthase: SMS (111536276).
  1,2-Dihydroxy-5-(methylthio)pent-1-en-3-one => 3-(Methylthio)propanoate. 1,2-Dihydroxy-5-(methylthio)pent-1-en-3-one + Oxygen <=> 3-(Methylthio)propanoate + Formate + CO (R07363, EC 1.13.11.53). Catalysed by 1,2-dihydroxy-3-keto-5-methylthiopentene dioxygenase: ADI1.
  L-Homocysteine => L-Methionine. Betaine + L-Homocysteine <=> N,N-Dimethylglycine + L-Methionine (R02821, EC 2.1.1.5). Catalysed by betaine-homocysteine S-methyltransferase: BHMT (111544428).
  L-Homocysteine => L-Methionine. S-Methyl-L-methionine + L-Homocysteine <=> 2 L-Methionine (R11063, EC 2.1.1.10). Catalysed by homocysteine S-methyltransferase: BHMT2 (111544487).
  2-Oxobutanoate <=> (S)-2-Aminobutanoate. (S)-2-Aminobutanoate + 2-Oxoglutarate <=> 2-Oxobutanoate + L-Glutamate (R10991, EC 2.6.1.42). Catalysed by branched-chain amino acid aminotransferase: 111537667, BCAT1 (111540628), 111556090.
  (S)-2-Aminobutanoate => gamma-L-Glutamyl-L-2-aminobutyrate. ATP + L-Glutamate + (S)-2-Aminobutanoate <=> ADP + Orthophosphate + gamma-L-Glutamyl-L-2-aminobutyrate (R10993, EC 6.3.2.2). Catalysed by glutamate---cysteine ligase catalytic subunit: GCLC (111549755); glutamate---cysteine ligase regulatory subunit: GCLM (111555185).
  gamma-L-Glutamyl-L-2-aminobutyrate => Ophthalmate. ATP + gamma-L-Glutamyl-L-2-aminobutyrate + Glycine <=> ADP + Orthophosphate + Ophthalmate (R10994, EC 6.3.2.3). Catalysed by glutathione synthase: GSS (111548170).
  2-Oxobutanoate <=> (S)-2-Aminobutanoate. L-Alanine + 2-Oxobutanoate <=> Pyruvate + (S)-2-Aminobutanoate (R10992, EC 2.6.1.44). Catalysed by alanine-glyoxylate transaminase / (R)-3-amino-2-methylpropionate-pyruvate transaminase: AGXT2 (111545528).
  L-Cysteine <=> Pyruvate. L-Cysteine + H2O <=> Hydrogen sulfide + Pyruvate + Ammonia (R00782, EC 4.4.1.1, 4.4.1.13). Catalysed by kynurenine---oxoglutarate transaminase / cysteine-S-conjugate beta-lyase / glutamine---phenylpyruvate transaminase: KYAT3, KYAT1; cystathionine gamma-lyase: CTH.
  L-Cysteine => 3-Sulfino-L-alanine. L-Cysteine + Oxygen <=> 3-Sulfino-L-alanine (R00893, EC 1.13.11.20). Catalysed by cysteine dioxygenase: CDO1 (111530358).
  3-Sulfino-L-alanine => 3-Sulfinylpyruvate. 3-Sulfino-L-alanine + 2-Oxoglutarate <=> 3-Sulfinylpyruvate + L-Glutamate (R02619, EC 2.6.1.1). Catalysed by aspartate aminotransferase, cytoplasmic: GOT1 (111538782), GOT1L1 (111544171); aspartate aminotransferase, mitochondrial: 111533313, GOT2 (111541309).
  L-Cysteine <=> Mercaptopyruvate. L-Cysteine + 2-Oxoglutarate <=> Mercaptopyruvate + L-Glutamate (R00895, EC 2.6.1.3). Catalysed by cysteine transaminase: CISD1 (111521935).
  Mercaptopyruvate => 3-Mercaptolactate. 3-Mercaptolactate + NAD+ <=> Mercaptopyruvate + NADH + H+ (R03104, EC 1.1.1.27). Catalysed by L-lactate dehydrogenase: 111524323, 111525097, LDHA (111534913), LDHB (111540640), LDHAL6B (111553705), LDHAL6A (111555090), LDHC (111555091).
  Mercaptopyruvate => Pyruvate. Mercaptopyruvate + Thioredoxin <=> Hydrogen sulfide + Pyruvate + Thioredoxin disulfide (R03105, EC 2.8.1.2). Catalysed by thiosulfate/3-mercaptopyruvate sulfurtransferase: MPST (111549046), TST (111549047).
  L-Cysteine <=> Mercaptopyruvate. L-Cysteine + 2-Oxoglutarate <=> Mercaptopyruvate + Glutamate (R00896, EC 2.6.1.1). Catalysed by aspartate aminotransferase, cytoplasmic: GOT1, GOT1L1; aspartate aminotransferase, mitochondrial: 111533313, GOT2.
  L-Cysteate <=> 3-Sulfopyruvate. L-Cysteate + 2-Oxoglutarate <=> 3-Sulfopyruvate + L-Glutamate (R02433, EC 2.6.1.1). Catalysed by aspartate aminotransferase, cytoplasmic: GOT1, GOT1L1; aspartate aminotransferase, mitochondrial: 111533313, GOT2.
  L-Cystine => Thiocysteine. L-Cystine + H2O <=> Pyruvate + Ammonia + Thiocysteine (R02408, EC 4.4.1.1, 4.4.1.13). Catalysed by kynurenine---oxoglutarate transaminase / cysteine-S-conjugate beta-lyase / glutamine---phenylpyruvate transaminase: KYAT3, KYAT1; cystathionine gamma-lyase: CTH.
  L-Serine => Dehydroalanine. L-Serine <=> Dehydroalanine + H2O (R00590, EC 4.3.1.17). Catalysed by L-serine/L-threonine ammonia-lyase: SDS (111537360), SDSL (111542005).
  O-Phospho-L-serine <=> 3-Phosphonooxypyruvate. O-Phospho-L-serine + 2-Oxoglutarate <=> 3-Phosphonooxypyruvate + L-Glutamate (R04173, EC 2.6.1.52). Catalysed by phosphoserine aminotransferase: PSAT1 (111543376).
  3-Phosphonooxypyruvate <=> 3-Phospho-D-glycerate. 3-Phospho-D-glycerate + NAD+ <=> 3-Phosphonooxypyruvate + NADH + H+ (R01513, EC 1.1.1.95). Catalysed by D-3-phosphoglycerate dehydrogenase / 2-oxoglutarate reductase: 111543511, PHGDH (111549559).
  (2R)-3-Sulfolactate <=> 3-Sulfopyruvate. (2R)-3-Sulfolactate + NAD+ <=> 3-Sulfopyruvate + NADH + H+ (R07136, EC 1.1.1.37). Catalysed by malate dehydrogenase: MDH1 (111550617); malate dehydrogenase: 111527791, MDH2 (111547066).

[Modules complete in this genome]
  Methionine degradation (M00035)
  Methionine salvage pathway (M00034)
  Cysteine biosynthesis, homocysteine + serine => cysteine (M00338)
